A KEGG organism pathway
Organism: Rhodococcus qingshengii (Prokaryotes > Bacteria > Actinomycetota > Rhodococcus)
The steps and any description are KEGG's general ones. This genome's genes are matched to them by orthology.

Reaction sequence 1
Step 1: L-Aspartate => 4-Phospho-L-aspartate. ATP + L-Aspartate <=> ADP + 4-Phospho-L-aspartate (R00480, EC 2.7.2.4). Catalysed by aspartate kinase: C1M55_02325.
Step 2: 4-Phospho-L-aspartate => L-Aspartate 4-semialdehyde. L-Aspartate 4-semialdehyde + Orthophosphate + NADP+ <=> 4-Phospho-L-aspartate + NADPH + H+ (R02291, EC 1.2.1.11). Catalysed by aspartate-semialdehyde dehydrogenase: C1M55_02330.
Step 3: L-Aspartate 4-semialdehyde => (2S,4S)-4-Hydroxy-2,3,4,5-tetrahydrodipicolinate. L-Aspartate 4-semialdehyde + Pyruvate <=> (2S,4S)-4-Hydroxy-2,3,4,5-tetrahydrodipicolinate + H2O (R10147, EC 4.3.3.7). Catalysed by 4-hydroxy-tetrahydrodipicolinate synthase: dapA (C1M55_13800), C1M55_04705, C1M55_17120, C1M55_22415.
Step 4: (2S,4S)-4-Hydroxy-2,3,4,5-tetrahydrodipicolinate => 2,3,4,5-Tetrahydrodipicolinate. 2,3,4,5-Tetrahydrodipicolinate + NAD+ + H2O <=> (2S,4S)-4-Hydroxy-2,3,4,5-tetrahydrodipicolinate + NADH + H+ (R04198, EC 1.17.1.8). Catalysed by 4-hydroxy-tetrahydrodipicolinate reductase: C1M55_13590. Alternatively: 2,3,4,5-Tetrahydrodipicolinate + NADP+ + H2O <=> (2S,4S)-4-Hydroxy-2,3,4,5-tetrahydrodipicolinate + NADPH + H+ (R04199, EC 1.17.1.8). Catalysed by 4-hydroxy-tetrahydrodipicolinate reductase: C1M55_13590.
Step 5: 2,3,4,5-Tetrahydrodipicolinate => N-Succinyl-2-L-amino-6-oxoheptanedioate. Succinyl-CoA + 2,3,4,5-Tetrahydrodipicolinate + H2O <=> CoA + N-Succinyl-2-L-amino-6-oxoheptanedioate (R04365, EC 2.3.1.117). Catalysed by 2,3,4,5-tetrahydropyridine-2,6-dicarboxylate N-succinyltransferase: dapD (C1M55_20595).
Step 6: N-Succinyl-2-L-amino-6-oxoheptanedioate <=> N-Succinyl-LL-2,6-diaminoheptanedioate. N-Succinyl-LL-2,6-diaminoheptanedioate + 2-Oxoglutarate <=> N-Succinyl-2-L-amino-6-oxoheptanedioate + L-Glutamate (R04475, EC 2.6.1.17). Catalysed by acetylornithine/N-succinyldiaminopimelate aminotransferase: C1M55_16390; N-succinyldiaminopimelate aminotransferase: C1M55_23515.
Step 7: N-Succinyl-LL-2,6-diaminoheptanedioate => LL-2,6-Diaminoheptanedioate. N-Succinyl-LL-2,6-diaminoheptanedioate + H2O <=> Succinate + LL-2,6-Diaminoheptanedioate (R02734, EC 3.5.1.18). Catalysed by succinyl-diaminopimelate desuccinylase: C1M55_26615, C1M55_20590.
Step 8: LL-2,6-Diaminoheptanedioate <=> meso-2,6-Diaminoheptanedioate (R02735, EC 5.1.1.7). Catalysed by diaminopimelate epimerase: C1M55_13960.
Step 9: meso-2,6-Diaminoheptanedioate => L-Lysine. meso-2,6-Diaminoheptanedioate <=> L-Lysine + CO2 (R00451, EC 4.1.1.20). Catalysed by diaminopimelate decarboxylase: lysA (C1M55_19120), lysA (C1M55_19470).

Further reactions
2-Oxoadipate <=> L-2-Aminoadipate. L-2-Aminoadipate + 2-Oxoglutarate <=> 2-Oxoadipate + L-Glutamate (R01939, EC 2.6.1.39). Catalysed by 2-aminoadipate transaminase: C1M55_10585.
meso-2,6-Diaminoheptanedioate => UDP-N-acetylmuramoyl-L-alanyl-gamma-D-glutamyl-meso-2,6-diaminopimelate. ATP + UDP-N-acetylmuramoyl-L-alanyl-D-glutamate + meso-2,6-Diaminoheptanedioate <=> ADP + Orthophosphate + UDP-N-acetylmuramoyl-L-alanyl-gamma-D-glutamyl-meso-2,6-diaminopimelate (R02788, EC 6.3.2.13). Catalysed by UDP-N-acetylmuramoyl-L-alanyl-D-glutamate--2,6-diaminopimelate ligase: C1M55_17520.
UDP-N-acetylmuramoyl-L-alanyl-gamma-D-glutamyl-meso-2,6-diaminopimelate => UDP-N-acetylmuramoyl-L-alanyl-D-glutamyl-6-carboxy-L-lysyl-D-alanyl-D-alanine. ATP + UDP-N-acetylmuramoyl-L-alanyl-gamma-D-glutamyl-meso-2,6-diaminopimelate + D-Alanyl-D-alanine <=> ADP + Orthophosphate + UDP-N-acetylmuramoyl-L-alanyl-D-glutamyl-6-carboxy-L-lysyl-D-alanyl-D-alanine (R04617, EC 6.3.2.10). Catalysed by UDP-N-acetylmuramoyl-tripeptide--D-alanyl-D-alanine ligase: C1M55_17515.
L-Homoserine <=> L-Aspartate 4-semialdehyde. L-Homoserine + NAD+ <=> L-Aspartate 4-semialdehyde + NADH + H+ (R01773, EC 1.1.1.3). Catalysed by homoserine dehydrogenase: C1M55_19465.
L-Homoserine <=> L-Aspartate 4-semialdehyde. L-Homoserine + NADP+ <=> L-Aspartate 4-semialdehyde + NADPH + H+ (R01775, EC 1.1.1.3). Catalysed by homoserine dehydrogenase: C1M55_19465.

This pathway is Lysine biosynthesis - Rhodococcus qingshengii.
KEGG pathway rqi00300
Class: Metabolism > Amino acid metabolism

Modules complete in this genome
Lysine biosynthesis, succinyl-DAP pathway, aspartate => lysine (M00016)
